XMP biosynthesis via de novo pathway in Boudabousia liubingyangii

Class: Purine metabolism. Proteins placed by automatic annotation (unreviewed entries).

Sub-pathway: XMP from IMP
Step 1 of 1: IMP dehydrogenase (EC 1.1.1.205). Genes: guaB (BSR29_02095, A0A1Q5PQL3)
  IMP + NAD(+) + H2O = XMP + NADH + H(+) [RHEA:11708]
